Organism: Thalassotalea mangrovi. Proteins placed by automatic annotation (unreviewed entries).

Sub-pathway: (S)-tetrahydrodipicolinate from L-aspartate
Step 1 of 4: aspartate kinase (EC 2.7.2.4). Genes: lysC (E8M12_10790, A0A4U1B3X7), E8M12_10920 (A0A4U1B4G6)
  L-aspartate + ATP = 4-phospho-L-aspartate + ADP [RHEA:23776]
Step 1 of 4: aspartate kinase (EC 2.7.2.4); homoserine dehydrogenase (EC 1.1.1.3). Genes: thrA (E8M12_02855, A0A4U1B8P2), E8M12_03885 (A0A4V5NUJ2)
  L-aspartate + ATP = 4-phospho-L-aspartate + ADP [RHEA:23776]
  L-homoserine + NADP(+) = L-aspartate 4-semialdehyde + NADPH + H(+) [RHEA:15761]
  L-homoserine + NAD(+) = L-aspartate 4-semialdehyde + NADH + H(+) [RHEA:15757]
Step 2 of 4: aspartate-semialdehyde dehydrogenase (EC 1.2.1.11). Genes: asd (E8M12_09645, A0A4U1B4F7)
  L-aspartate 4-semialdehyde + phosphate + NADP(+) = 4-phospho-L-aspartate + NADPH + H(+) [RHEA:24284]
Step 3 of 4: 4-hydroxy-tetrahydrodipicolinate synthase (EC 4.3.3.7). Genes: dapA (E8M12_01905, A0A4U1BAF3)
  L-aspartate 4-semialdehyde + pyruvate = (2S,4S)-4-hydroxy-2,3,4,5-tetrahydrodipicolinate + H2O + H(+) [RHEA:34171]
Step 4 of 4: 4-hydroxy-tetrahydrodipicolinate reductase (EC 1.17.1.8). Genes: dapB (E8M12_13875, A0A4U1B365)
  (S)-2,3,4,5-tetrahydrodipicolinate + NAD(+) + H2O = (2S,4S)-4-hydroxy-2,3,4,5-tetrahydrodipicolinate + NADH + H(+) [RHEA:35323]
  (S)-2,3,4,5-tetrahydrodipicolinate + NADP(+) + H2O = (2S,4S)-4-hydroxy-2,3,4,5-tetrahydrodipicolinate + NADPH + H(+) [RHEA:35331]

Sub-pathway: LL-2,6-diaminopimelate from (S)-tetrahydrodipicolinate (succinylase route)
Step 1 of 3: 2,3,4,5-tetrahydropyridine-2,6-dicarboxylate N-succinyltransferase (EC 2.3.1.117). Genes: dapD (E8M12_12995, A0A4U1B329)
  (S)-2,3,4,5-tetrahydrodipicolinate + succinyl-CoA + H2O = (S)-2-succinylamino-6-oxoheptanedioate + CoA [RHEA:17325]
Step 3 of 3: succinyl-diaminopimelate desuccinylase (EC 3.5.1.18). Genes: dapE (E8M12_11945, A0A4U1B3A6)
  N-succinyl-(2S,6S)-2,6-diaminopimelate + H2O = (2S,6S)-2,6-diaminopimelate + succinate [RHEA:22608]

Sub-pathway: DL-2,6-diaminopimelate from LL-2,6-diaminopimelate
Step 1 of 1: diaminopimelate epimerase (EC 5.1.1.7). Genes: dapF (E8M12_07960, A0A4U1B5I0)
  (2S,6S)-2,6-diaminopimelate = meso-2,6-diaminopimelate [RHEA:15393]

Sub-pathway: L-lysine from DL-2,6-diaminopimelate
Step 1 of 1: diaminopimelate decarboxylase (EC 4.1.1.20). Genes: lysA (E8M12_07965, A0A4U1B5W5)
  meso-2,6-diaminopimelate + H(+) = L-lysine + CO2 [RHEA:15101]

Pathway: L-lysine biosynthesis via DAP pathway (amino-acid biosynthesis) in Thalassotalea mangrovi.
